Peptidoglycan biosynthesis in Ruminiclostridium herbifermentans

Class: Cell wall biogenesis. Proteins placed by automatic annotation (unreviewed entries).

Member: D-alanine--D-alanine ligase (EC 6.3.2.4). Genes: ddl (EHE19_017600, A0A4U7JI94)
  2 D-alanine + ATP = D-alanyl-D-alanine + ADP + phosphate + H(+) [RHEA:11224]
Member: UDP-N-acetylmuramate dehydrogenase (EC 1.3.1.98). Genes: murB (EHE19_005195, A0A4U7JF64)
  UDP-N-acetyl-alpha-D-muramate + NADP(+) = UDP-N-acetyl-3-O-(1-carboxyvinyl)-alpha-D-glucosamine + NADPH + H(+) [RHEA:12248]
Member: glutamate racemase (EC 5.1.1.3). Genes: murI (EHE19_018610, A0A4U7JA14)
  L-glutamate = D-glutamate [RHEA:12813]
Member: UDP-N-acetylmuramoyl-L-alanine--D-glutamate ligase (EC 6.3.2.9). Genes: murD (EHE19_010200, A0A4U7JMK6)
  UDP-N-acetyl-alpha-D-muramoyl-L-alanine + D-glutamate + ATP = UDP-N-acetyl-alpha-D-muramoyl-L-alanyl-D-glutamate + ADP + phosphate + H(+) [RHEA:16429]
Member: UDP-N-acetylglucosamine 1-carboxyvinyltransferase (EC 2.5.1.7). Genes: murA (EHE19_018445, A0A4U7JA01), murA (EHE19_017615, A0A7H1VMN0)
  phosphoenolpyruvate + UDP-N-acetyl-alpha-D-glucosamine = UDP-N-acetyl-3-O-(1-carboxyvinyl)-alpha-D-glucosamine + phosphate [RHEA:18681]
Member: UDP-N-acetylmuramate--L-alanine ligase (EC 6.3.2.8). Genes: murC (EHE19_002525, A0A4U7JFE5)
  UDP-N-acetyl-alpha-D-muramate + L-alanine + ATP = UDP-N-acetyl-alpha-D-muramoyl-L-alanine + ADP + phosphate + H(+) [RHEA:23372]
Member: UDP-N-acetylmuramoyl-L-alanyl-D-glutamate--2,6-diaminopimelate ligase (EC 6.3.2.13). Genes: murE (EHE19_012410, A0A4U7JI36)
  UDP-N-acetyl-alpha-D-muramoyl-L-alanyl-D-glutamate + meso-2,6-diaminopimelate + ATP = UDP-N-acetyl-alpha-D-muramoyl-L-alanyl-gamma-D-glutamyl-meso-2,6-diaminopimelate + ADP + phosphate + H(+) [RHEA:23676]
Member: peptidoglycan glycosyltransferase (EC 2.4.99.28). Genes: EHE19_017205 (A0A4V6EQT6)
  [GlcNAc-(1->4)-Mur2Ac(oyl-L-Ala-gamma-D-Glu-L-Lys-D-Ala-D-Ala)](n)-di-trans,octa-cis-undecaprenyl diphosphate + beta-D-GlcNAc-(1->4)-Mur2Ac(oyl-L-Ala-gamma-D-Glu-L-Lys-D-Ala-D-Ala)-di-trans,octa-cis-undecaprenyl diphosphate = [GlcNAc-(1->4)-Mur2Ac(oyl-L-Ala-gamma-D-Glu-L-Lys-D-Ala-D-Ala)](n+1)-di-trans,octa-cis-undecaprenyl diphosphate + di-trans,octa-cis-undecaprenyl diphosphate + H(+) [RHEA:23708]
Member: UDP-N-acetylmuramoyl-tripeptide--D-alanyl-D-alanine ligase (EC 6.3.2.10). Genes: murF (EHE19_012405, A0A4V6EQM4)
  D-alanyl-D-alanine + UDP-N-acetyl-alpha-D-muramoyl-L-alanyl-gamma-D-glutamyl-meso-2,6-diaminopimelate + ATP = UDP-N-acetyl-alpha-D-muramoyl-L-alanyl-gamma-D-glutamyl-meso-2,6-diaminopimeloyl-D-alanyl-D-alanine + ADP + phosphate + H(+) [RHEA:28374]
Member: phospho-N-acetylmuramoyl-pentapeptide-transferase (EC 2.7.8.13). Genes: mraY (EHE19_012400, A0A4V6ENN2)
  UDP-N-acetyl-alpha-D-muramoyl-L-alanyl-gamma-D-glutamyl-meso-2,6-diaminopimeloyl-D-alanyl-D-alanine + di-trans,octa-cis-undecaprenyl phosphate = di-trans,octa-cis-undecaprenyl diphospho-N-acetyl-alpha-D-muramoyl-L-alanyl-D-glutamyl-meso-2,6-diaminopimeloyl-D-alanyl-D-alanine + UMP [RHEA:28386]
Member: undecaprenyldiphospho-muramoylpentapeptide beta-N-acetylglucosaminyltransferase (EC 2.4.1.227). Genes: murG (EHE19_012390, A0A4U7JDZ3)
  di-trans,octa-cis-undecaprenyl diphospho-N-acetyl-alpha-D-muramoyl-L-alanyl-D-glutamyl-meso-2,6-diaminopimeloyl-D-alanyl-D-alanine + UDP-N-acetyl-alpha-D-glucosamine = di-trans,octa-cis-undecaprenyl diphospho-[N-acetyl-alpha-D-glucosaminyl-(1->4)]-N-acetyl-alpha-D-muramoyl-L-alanyl-D-glutamyl-meso-2,6-diaminopimeloyl-D-alanyl-D-alanine + UDP + H(+) [RHEA:31227]
Member: lipid II isoglutaminyl synthase (glutamine-hydrolyzing) (EC 6.3.5.13); glutaminase (EC 3.5.1.2). Genes: gatD (EHE19_008170, A0A4U7JJM7)
  beta-D-GlcNAc-(1->4)-Mur2Ac(oyl-L-Ala-gamma-D-Glu-L-Lys-D-Ala-D-Ala)-di-trans,octa-cis-undecaprenyl diphosphate + L-glutamine + ATP + H2O = beta-D-GlcNAc-(1->4)-Mur2Ac(oyl-L-Ala-D-isoglutaminyl-L-Lys-D-Ala-D-Ala)-di-trans,octa-cis-undecaprenyl diphosphate + L-glutamate + ADP + phosphate + H(+) [RHEA:57928]
  L-glutamine + H2O = L-glutamate + NH4(+) [RHEA:15889]
Member: lipid II isoglutaminyl synthase (glutamine-hydrolyzing) (EC 6.3.5.13). Genes: murT (EHE19_008175, A0A4V6EP77)
  beta-D-GlcNAc-(1->4)-Mur2Ac(oyl-L-Ala-gamma-D-Glu-L-Lys-D-Ala-D-Ala)-di-trans,octa-cis-undecaprenyl diphosphate + L-glutamine + ATP + H2O = beta-D-GlcNAc-(1->4)-Mur2Ac(oyl-L-Ala-D-isoglutaminyl-L-Lys-D-Ala-D-Ala)-di-trans,octa-cis-undecaprenyl diphosphate + L-glutamate + ADP + phosphate + H(+) [RHEA:57928]
  beta-D-GlcNAc-(1->4)-Mur2Ac(oyl-L-Ala-gamma-D-Glu-L-Lys-D-Ala-D-Ala)-di-trans,octa-cis-undecaprenyl diphosphate + ATP = beta-D-GlcNAc-(1->4)-Mur2Ac(oyl-L-Ala-gamma-D-O-P-Glu-L-Lys-D-Ala-D-Ala)-di-trans,octa-cis-undecaprenyl diphosphate + ADP [RHEA:59488]
  beta-D-GlcNAc-(1->4)-Mur2Ac(oyl-L-Ala-gamma-D-O-P-Glu-L-Lys-D-Ala-D-Ala)-di-trans,octa-cis-undecaprenyl diphosphate + NH4(+) = beta-D-GlcNAc-(1->4)-Mur2Ac(oyl-L-Ala-D-isoglutaminyl-L-Lys-D-Ala-D-Ala)-di-trans,octa-cis-undecaprenyl diphosphate + phosphate + H(+) [RHEA:57932]
Other members. Genes: EHE19_013290 (A0A4U7JBZ8), EHE19_012175 (A0A4U7JCM5), EHE19_012365 (A0A4U7JG17), EHE19_006035 (A0A4V6ENG1), EHE19_010310 (A0A4V6EP36), murJ (EHE19_010625, A0A7H1VJ30)
